Glutathione biosynthesis in Amazonocrinis nigriterrae CENA67

Class: Sulfur metabolism. Proteins placed by automatic annotation (unreviewed entries).

Sub-pathway: glutathione from L-cysteine and L-glutamate
Step 2 of 2: glutathione synthase (EC 6.3.2.3). Genes: gshB (I8748_04790, A0A8J7L5Q2)
  gamma-L-glutamyl-L-cysteine + glycine + ATP = glutathione + ADP + phosphate + H(+) [RHEA:13557]
